Organism: Sedimentisphaera cyanobacteriorum. Proteins placed by automatic annotation (unreviewed entries).

Sub-pathway: prephenate from chorismate
Step 1 of 1: chorismate mutase (EC 5.4.99.5); prephenate dehydratase (EC 4.2.1.51). Genes: pheA (L21SP3_01724, A0A1Q2HRP7)
  chorismate = prephenate [RHEA:13897]
  prephenate + H(+) = 3-phenylpyruvate + CO2 + H2O [RHEA:21648]

Pathway: prephenate biosynthesis (metabolic intermediate biosynthesis) in Sedimentisphaera cyanobacteriorum.
